Endoplasmic reticulum stress response in coronavirus infection
Mus musculus pathway, WikiPathways WP4861
This pathway was inferred from Homo sapiens pathway WP4861.gpml (WP4861_r140454) with a 83.0% conversion rate.
Classified as: disease pathway; stress response pathway; severe acute respiratory syndrome; viral infectious disease

This pathway model describes how the three branches of the Unfolded Protein Response (UPR) signaling pathway are activated and regulated during human coronavirus infection [DOI: 10.1146/annurev-micro-020518-115759]. During coronavirus infection, viral proteins are produced in large amounts in the ER, exceeding the ER’s protein folding capacity and leading to large amounts of unfolded proteins. This results in ER stress and activation of the UPR through transmembrane sensors PERK, IRE1 and ATF6. Pathways activation occurs when the protein chaperone GRP78 (HSPA5) dissociates from the PERK/IRE1/ATF6 to bind unfolded proteins, which leads to oligomerization, autophosphorylation and activation [DOI: 10.1107/S0907444911006445].
Activated PERK inactivates eIF2α by phosphorylation, leading to a decrease in overall protein synthesis. eIF2α can also be phosphorylated by several other kinases (HRI, GCN2, PKR). PKR activation is shown to be suppressed by coronavirus nsp15 and dsRNA-binding activity of MERS-CoV protein 4a. Activated IRE1 (ERN1) has multiple downstream effects. The IRE1 RNase domain is involved in unconventional splicing of XBP1, creating XBP1S which induces expression of protein folding genes. The RNase domain can also break down mRNAs (IRE1-dependent mRNA decay, RIDD), helping to establish ER homeostasis. Finally, the kinase activity of IRE1 also activates a signaling cascade that leads to the JNK pathway, triggering apoptosis. It is thought that the SARS-CoV E protein suppresses activation of the IRE1 pathway and SARS-CoV-induced apoptosis [10.1371/journal.ppat.1002315]. 
Activated ATF6 is translocated to Golgi and cleaved [DOI: 10.1016/s1097-2765(00)00133-7] to release ATF6-p50, a transcription factor that induces the expression of protein chaperone genes as well as CHOP and XBP1. There is evidence that SARS-CoV infection inhibits ATF6 cleavage [10.1016/j.virol.2009.02.021]. 
Protein phosphorylation sites were added based on information from PhosphoSitePlus (R), www.phosphosite.org.

How the pathway is wired (the order is not curated; it follows the arrows of the diagram):
1. Unfolded protein stimulates 2xErn1 {P at Ser724} complex
2. 2xErn1 {P at Ser724} complex -> Mapk8
3. Mapk8 -> [Apoptosis]
4. (Eif2ak3, Hspa5) -> Unfolded protein (Hspa5) (promoted by [SARS, IBV infection])
5. (Ern1, Hspa5) -> Unfolded protein (Hspa5) (promoted by OC43 infection (S))
6. (Atf6, Hspa5) => Unfolded protein (Hspa5)
7. Eif2ak3 -> 2xEif2ak3 {P} complex (promoted by [SARS, IBV infection])
8. Ern1 -> Ern1 {P at Ser724} (promoted by OC43 infection (S))
9. Atf6 => Atf6
10. Atf6 => Atf6 [golgi]
11. Atf6 [golgi] => Atf6 (promoted by MVH infection (SARS 8ab); catalysed by (Mbtps2, Mbtps1); PMID 11163209)
12. Atf6 => ERSE ER stress response element; ERSE-II ER stress response element
13. Xbp1 + 2xErn1 {P at Ser724} complex -> Xbp1 (inhibited by SARS E)
14. Xbp1 -| Xbp1
15. Xbp1 -| UPRE unfolded protein response element; ERSE ER stress response element
16. Xbp1 -> UPRE unfolded protein response element; ERSE ER stress response element
17. UPRE unfolded protein response element; ERSE ER stress response element -> [ER protein chaperones Lipid biosynthesis ER-associated degradation] [nucleus]
18. Eif2s1 => Eif2s1 {P at Ser49, P at Ser52} (catalysed by (Map1lc3a, Eif2ak1), 2xEif2ak2 {P}:dsRNA complex, 2xEif2ak3 {P} complex)
19. Eif2s1 {P at Ser49, P at Ser52} -| [Global protein translation]
20. Eif2s1 {P at Ser49, P at Ser52} -> Atf4
21. Atf4 -> Ddit3
22. Atf4 -> CRE cAMP response element [nucleus]
23. Ddit3 -> PP1:Ppp1r15a complex
24. Ddit3 -> [Apoptosis]
25. Ddit3 -> C/EBP CCAAT enhancer binding protein [nucleus]
26. PP1:Ppp1r15a complex -| Eif2s1 {P at Ser49, P at Ser52}
27. CRE cAMP response element [nucleus] -> [Amino acid synthesis Antioxidant response Apoptosis] [nucleus]
28. [SARS, OC43, MHV, IBV infection] -> Eif2s1 {P at Ser49, P at Ser52}
29. MERS 4a -| dsRNA
30. PP1 (Ppp1r14d, Ppp1r3e, Ppp1r16a, Ppp1r1c, Ppp1r3a, Ppp1r2, Ppp1r1b, Ppp1r8, Ppp1r16b, Ppp1r12c, Ppp1r14c, Ppp1r11, Ppp1r14bl, Ppp1r15a, Ppp1r9a, PPP1R9B, Ppp1r12b, Ppp1r1a, PPP1R7, Ppp1r14a, Ppp1r3c, Ppp1r3g, Ppp1r15b, Ppp1r12a, Ppp1r3f, Ppp1r13b, Ppp1r3b, Ppp1r3d, Ppp1r10, Ppp1cb, Ppp1cc, Ppp1ca) is linked to PP1
31. nsp15 -| Eif2ak2
32. Eif2ak2 => 2xEif2ak2 {P}:dsRNA complex (with dsRNA)
33. (Ddit3, Xbp1) drives transcription or translation of (Ddit3, Xbp1) (stimulated by ERSE ER stress response element; ERSE-II ER stress response element)
34. Bcl2 [nucleus] drives transcription or translation of Bcl2 [nucleus] (stimulated by C/EBP CCAAT enhancer binding protein [nucleus])

Members (47): Map1lc3a, Eif2ak1, Mapk8, Ern1, Xbp1, Mbtps2, Atf6, Bcl2, Atf4, Eif2ak2, Mbtps1, Eif2s1, Ppp1r15a, Ddit3, Eif2ak3, Hspa5, Ppp1r14d, Ppp1r3e, Ppp1r16a, Ppp1r1c, Ppp1r3a, Ppp1r2, Ppp1r1b, Ppp1r8, Ppp1r16b, Ppp1r12c, Ppp1r14c, Ppp1r11, Ppp1r14bl, Ppp1r9a, Ppp1r9b, Ppp1r12b, Ppp1r1a, Ppp1r7, Ppp1r14a, Ppp1r3c, Ppp1r3g, Ppp1r15b, Ppp1r12a, Ppp1r3f, Ppp1r13b, Ppp1r3b, Ppp1r3d, Ppp1r10, Ppp1cb, Ppp1cc, Ppp1ca

Linked pathways: ER protein chaperones Lipid biosynthesis ER-associated degradation; Amino acid synthesis Antioxidant response Apoptosis; Global protein translation; Apoptosis; RIDD; SARS, IBV infection; SARS, OC43, MHV, IBV infection
Diagram labels: ER lumen; SARS; Splicing; Cytosol; Golgi; MERS; SARS, 229E MHV; Nucleus; Prosurvival genes; ER protein chaperones
References:
- Ye J et al. (2000) ER stress induces cleavage of membrane-bound ATF6 by the same proteases that process SREBPs. Mol Cell. PMID 11163209
- Fung TS et al. (2019) Human Coronavirus: Host-Pathogen Interaction. Annu Rev Microbiol. PMID 31226023
- Gordon DE et al. (2020) A SARS-CoV-2 protein interaction map reveals targets for drug repurposing. Nature. PMID 32353859
- Cui W et al. (2011) The structure of the PERK kinase domain suggests the mechanism for its activation. Acta Crystallogr D Biol Crystallogr. PMID 21543844
- DeDiego ML et al. (2011) Severe acute respiratory syndrome coronavirus envelope protein regulates cell stress response and apoptosis. PLoS Pathog. PMID 22028656
- Sung SC et al. (2009) The 8ab protein of SARS-CoV is a luminal ER membrane-associated protein and induces the activation of ATF6. Virology. PMID 19304306